Organism: Mus musculus (translated from human by orthology)
Evidence: text mining, prediction, high-throughput screens or automatic expansion of pathway diagrams; not curated as such by hand

Text-mined or predicted regulation:
1. Esr1 (Estrogen receptor) regulates transcription of [this gene product] [HTRIdb, PAZAR, DoRothEA confidence D; PMID 18414489]
2. Transcription factors without a cited paper, each regulates transcription of [this gene product]: Cebpa, Ctcf, E2f4, Egr1, Ets1, Fos, Foxa1, Foxp1, Gata3, Hnf4a, Mitf, Runx1, Spi1, Tal1, Tfap2c [PAZAR, DoRothEA confidence D]; Myc, Nrf1 [ENCODE-proximal]

Target: Amz2
Identifier: Q400C8
Protein name: Archaemetzincin-2